Pathway: Integrated stress response (ISR) signaling pathway - Amycolatopsis rhizosphaerihabitans
KEGG pathway arhi04156
Organism: Amycolatopsis rhizosphaerihabitans (Prokaryotes > Bacteria > Actinomycetota > Amycolatopsis)
Projected from a reference pathway through KEGG orthologs, so not all of it need apply to this organism.
Only part of this genome's gene assignments is listed here.
Class: Cellular Processes > Cell growth and death

[Genes]
  dnaK (AB5I40_27720): molecular chaperone DnaK [K04043]
  groL (AB5I40_22770): chaperonin GroEL [K04077; EC 5.6.1.7]
  groL (AB5I40_30885): chaperonin GroEL [K04077; EC 5.6.1.7]
